Organism: Aeromicrobium erythreum. Proteins placed by automatic annotation (unreviewed entries).

Member: N-acylneuraminate cytidylyltransferase (EC 2.7.7.43). Genes: AERYTH_11780 (A0A0U3KKM7)
  an N-acylneuraminate + CTP = a CMP-N-acyl-beta-neuraminate + diphosphate [RHEA:11344]

Pathway: N-acetylneuraminate metabolism (amino-sugar metabolism) in Aeromicrobium erythreum.
